S-adenosyl-L-methionine biosynthesis in Mitsuokella jalaludinii

Class: Amino-acid biosynthesis. Proteins placed by automatic annotation (unreviewed entries).

Sub-pathway: S-adenosyl-L-methionine from L-methionine
Step 1 of 1: methionine adenosyltransferase (EC 2.5.1.6). Genes: metK (ERS852385_01541, A0A174ABI7)
  L-methionine + ATP + H2O = S-adenosyl-L-methionine + phosphate + diphosphate [RHEA:21080]
